DTDP-L-rhamnose biosynthesis in Metallosphaera yellowstonensis MK1

Class: Carbohydrate biosynthesis. Proteins placed by automatic annotation (unreviewed entries).

Member: dTDP-4-dehydrorhamnose 3,5-epimerase (EC 5.1.3.13). Genes: MetMK1DRAFT_00033690 (H2C9U4)
  dTDP-4-dehydro-6-deoxy-alpha-D-glucose = dTDP-4-dehydro-beta-L-rhamnose [RHEA:16969]
